Pyridoxal 5'-phosphate salvage in Psychrobacter luti

Class: Cofactor metabolism. Proteins placed by automatic annotation (unreviewed entries).

Sub-pathway: pyridoxal 5'-phosphate from pyridoxine 5'-phosphate
Step 1 of 1: pyridoxal 5'-phosphate synthase (EC 1.4.3.5). Genes: pdxH (FHS24_000546, A0A839TDD5)
  pyridoxine 5'-phosphate + O2 = pyridoxal 5'-phosphate + H2O2 [RHEA:15149]
  pyridoxamine 5'-phosphate + O2 + H2O = pyridoxal 5'-phosphate + H2O2 + NH4(+) [RHEA:15817]
